Organism: Elaeis guineensis
Source: MapMan bin assignment (PLAZA 5.0)

Scaffold component APC2 (1):
p5.00_sc00073_p0003

Component APC10 (2):
p5.00_sc00167_p0029, p5.00_sc00008_p0280

MapMan bin: Cell cycle organisation > mitosis and meiosis > metaphase to anaphase transition > Anaphase-Promoting Complex/Cyclosome (APC/C)-dependent ubiquitination > APC/C E3 ubiquitin protein ligase complex > catalytic core subcomplex
Identifier: 13.3.3.1.1.3
Parent bin: Cell cycle organisation > mitosis and meiosis > metaphase to anaphase transition > Anaphase-Promoting Complex/Cyclosome (APC/C)-dependent ubiquitination > APC/C E3 ubiquitin protein ligase complex
Child terms with annotated genes: Cell cycle organisation > mitosis and meiosis > metaphase to anaphase transition > Anaphase-Promoting Complex/Cyclosome (APC/C)-dependent ubiquitination > APC/C E3 ubiquitin protein ligase complex > catalytic core subcomplex > scaffold component APC2 (1); Cell cycle organisation > mitosis and meiosis > metaphase to anaphase transition > Anaphase-Promoting Complex/Cyclosome (APC/C)-dependent ubiquitination > APC/C E3 ubiquitin protein ligase complex > catalytic core subcomplex > component APC10 (2)
